# Lipopolysaccharide biosynthesis - Stutzerimonas zhaodongensis
KEGG pathway pzd00540
Organism: Stutzerimonas zhaodongensis (Prokaryotes > Bacteria > other Gammaproteobacteria > Stutzerimonas)
Projected from a reference pathway through KEGG orthologs, so not all of it need apply to this organism.
Class: Metabolism > Glycan biosynthesis and metabolism

[KDO2-lipid A biosynthesis, Raetz pathway, LpxL-LpxM type (module M00060, partly present)]
1) UDP-N-acetyl-alpha-D-glucosamine => UDP-3-O-(3-hydroxytetradecanoyl)-N-acetylglucosamine. (3R)-3-Hydroxytetradecanoyl-[acyl-carrier protein] + UDP-N-acetyl-alpha-D-glucosamine <=> Acyl-carrier protein + UDP-3-O-(3-hydroxytetradecanoyl)-N-acetylglucosamine (R04567, EC 2.3.1.129). Catalysed by UDP-N-acetylglucosamine acyltransferase: lpxA (KQ248_19740).
2) UDP-3-O-(3-hydroxytetradecanoyl)-N-acetylglucosamine => UDP-3-O-(3-hydroxytetradecanoyl)-D-glucosamine. UDP-3-O-(3-hydroxytetradecanoyl)-N-acetylglucosamine + H2O <=> UDP-3-O-(3-hydroxytetradecanoyl)-D-glucosamine + Acetate (R04587, EC 3.5.1.108). Catalysed by UDP-3-O-[3-hydroxymyristoyl] N-acetylglucosamine deacetylase: lpxC (KQ248_09935).
3) UDP-3-O-(3-hydroxytetradecanoyl)-D-glucosamine => UDP-2,3-bis(3-hydroxytetradecanoyl)glucosamine. UDP-3-O-(3-hydroxytetradecanoyl)-D-glucosamine + (3R)-3-Hydroxytetradecanoyl-[acyl-carrier protein] <=> UDP-2,3-bis(3-hydroxytetradecanoyl)glucosamine + Acyl-carrier protein (R04550, EC 2.3.1.191). Catalysed by UDP-3-O-[3-hydroxymyristoyl] glucosamine N-acyltransferase: lpxD (KQ248_19750).
4) UDP-2,3-bis(3-hydroxytetradecanoyl)glucosamine => Lipid X. UDP-2,3-bis(3-hydroxytetradecanoyl)glucosamine + H2O <=> UMP + Lipid X (R04549, EC 3.6.1.54). Catalysed by UDP-2,3-diacylglucosamine hydrolase: lpxH (KQ248_16190).
5) UDP-2,3-bis(3-hydroxytetradecanoyl)glucosamine + Lipid X => Lipid A disaccharide. UDP-2,3-bis(3-hydroxytetradecanoyl)glucosamine + Lipid X <=> UDP + Lipid A disaccharide (R04606, EC 2.4.1.182). Catalysed by lipid-A-disaccharide synthase: lpxB (KQ248_19735).
6) Lipid A disaccharide => 2,3,2'3'-Tetrakis(3-hydroxytetradecanoyl)-D-glucosaminyl-1,6-beta-D-glucosamine 1,4'-bisphosphate. ATP + Lipid A disaccharide <=> ADP + 2,3,2'3'-Tetrakis(3-hydroxytetradecanoyl)-D-glucosaminyl-1,6-beta-D-glucosamine 1,4'-bisphosphate (R04657, EC 2.7.1.130). Catalysed by tetraacyldisaccharide 4'-kinase: lpxK (KQ248_19290).
7) 2,3,2'3'-Tetrakis(3-hydroxytetradecanoyl)-D-glucosaminyl-1,6-beta-D-glucosamine 1,4'-bisphosphate => 3-Deoxy-D-manno-octulosonyl-lipid IV(A). 2,3,2'3'-Tetrakis(3-hydroxytetradecanoyl)-D-glucosaminyl-1,6-beta-D-glucosamine 1,4'-bisphosphate + CMP-3-deoxy-D-manno-octulosonate <=> 3-Deoxy-D-manno-octulosonyl-lipid IV(A) + CMP (R04658, EC 2.4.99.12). Catalysed by 3-deoxy-D-manno-octulosonic-acid transferase: waaA (KQ248_07335).
8) 3-Deoxy-D-manno-octulosonyl-lipid IV(A) => KDO2-lipid IVA. 3-Deoxy-D-manno-octulosonyl-lipid IV(A) + CMP-3-deoxy-D-manno-octulosonate <=> KDO2-lipid IVA + CMP (R05074, EC 2.4.99.13). Catalysed by 3-deoxy-D-manno-octulosonic-acid transferase: waaA.
9) KDO2-lipid IVA => Lauroyl-KDO2-lipid IV(A). Dodecanoyl-[acyl-carrier protein] + KDO2-lipid IVA <=> Lauroyl-KDO2-lipid IV(A) + Acyl-carrier protein (R05146, EC 2.3.1.241). Catalysed by Kdo2-lipid IVA lauroyltransferase/acyltransferase: KQ248_03960, KQ248_17920.
10) Lauroyl-KDO2-lipid IV(A) => KDO2-lipid A. Reaction R05075. No gene is listed for this step.

[Further reactions]
- 4'-Dephosphorylated 1-PEtN-KDO-lipid A => H. pylori KDO-lipid A. 4'-Dephosphorylated 1-PEtN-KDO-lipid A + H2O <=> H. pylori KDO-lipid A + (R)-3-(Tetradecanoyloxy)hexadecanoic acid (R12204, EC 3.1.1.-). Catalysed by lipid A 3-O-deacylase: KQ248_18755.
- Lipid IVB => Deacyl-lipid IVB. Lipid IVB + H2O <=> Deacyl-lipid IVB + (R)-3-Hydroxymyristic acid (R12198, EC 3.1.1.-). Catalysed by lipid A 3-O-deacylase: KQ248_10360.
- 2,3,2'3'-Tetrakis(3-hydroxytetradecanoyl)-D-glucosaminyl-1,6-beta-D-glucosamine 1,4'-bisphosphate => Deacyl-lipid IVA. 2,3,2'3'-Tetrakis(3-hydroxytetradecanoyl)-D-glucosaminyl-1,6-beta-D-glucosamine 1,4'-bisphosphate + H2O <=> Deacyl-lipid IVA + (R)-3-Hydroxymyristic acid (R12199, EC 3.1.1.-). Catalysed by lipid A 3-O-deacylase: KQ248_10360.
- KDO2-lipid A => 3'-O-Deacylated KDO2-lipid A. KDO2-lipid A + H2O <=> 3'-O-Deacylated KDO2-lipid A + (R)-3-(Tetradecanoyloxy)tetradecanoic acid (R12196, EC 3.1.1.-). Catalysed by lipid A 3-O-deacylase: KQ248_18755.
- Octadecanoyl-[acyl-carrier protein] + H. pylori KDO2-lipid IVA <=> Stearoyl-KDO2-lipid IVA + Acyl-carrier protein (R12193, EC 2.3.1.-). Catalysed by Kdo2-lipid IVA lauroyltransferase/acyltransferase: KQ248_03960, KQ248_17920.
- 3-Deoxy-D-manno-octulosonyl-lipid IV(A) + CMP-3-deoxy-D-manno-octulosonate <=> Di[3-deoxy-D-manno-octulosonyl]-lipid IV(A) + CMP (R06285, EC 2.4.99.13). Catalysed by 3-deoxy-D-manno-octulosonic-acid transferase: waaA.

[Other genes on the map]
- waaC (KQ248_07235): lipopolysaccharide heptosyltransferase I [K02841; EC 2.4.99.23]
- waaF (KQ248_07230): lipopolysaccharide heptosyltransferase II [K02843; EC 2.4.99.24]
- rfaP (KQ248_07245): lipopolysaccharide core heptose(I) kinase RfaP [K02848; EC 2.7.1.235]
- KQ248_07240: glycosyltransferase family 4 protein [K02844; EC 2.4.1.-]
